Chorismate biosynthesis in Microbulbifer aggregans

Class: Metabolic intermediate biosynthesis. Proteins placed by automatic annotation (unreviewed entries).

Sub-pathway: chorismate from D-erythrose 4-phosphate and phosphoenolpyruvate
Step 1 of 7: 3-deoxy-7-phosphoheptulonate synthase (EC 2.5.1.54). Genes: aroF (AUP74_02664, A0A1C9WA67)
  D-erythrose 4-phosphate + phosphoenolpyruvate + H2O = 7-phospho-2-dehydro-3-deoxy-D-arabino-heptonate + phosphate [RHEA:14717]
Step 2 of 7: 3-dehydroquinate synthase (EC 4.2.3.4). Genes: aroB (AUP74_01164, A0A1C9W643)
  7-phospho-2-dehydro-3-deoxy-D-arabino-heptonate = 3-dehydroquinate + phosphate [RHEA:21968]
Step 3 of 7: 3-dehydroquinate dehydratase (EC 4.2.1.10). Genes: aroQ (AUP74_01318, A0A1C9W6L9)
  3-dehydroquinate = 3-dehydroshikimate + H2O [RHEA:21096]
Step 4 of 7: shikimate dehydrogenase (NADP(+)) (EC 1.1.1.25). Genes: aroE (AUP74_00932, A0A1C9W5H4)
  shikimate + NADP(+) = 3-dehydroshikimate + NADPH + H(+) [RHEA:17737]
Step 5 of 7: shikimate kinase (EC 2.7.1.71). Genes: aroK_1 (AUP74_01163, A0A1C9W648), aroK_2 (AUP74_03003, A0A1C9WB44)
  shikimate + ATP = 3-phosphoshikimate + ADP + H(+) [RHEA:13121]
Step 6 of 7: 3-phosphoshikimate 1-carboxyvinyltransferase (EC 2.5.1.19). Genes: aroA (AUP74_02983, A0A1C9WB18)
  3-phosphoshikimate + phosphoenolpyruvate = 5-O-(1-carboxyvinyl)-3-phosphoshikimate + phosphate [RHEA:21256]
Step 7 of 7: chorismate synthase (EC 4.2.3.5). Genes: aroC (AUP74_03250, A0A1C9WBS8)
  5-O-(1-carboxyvinyl)-3-phosphoshikimate = chorismate + phosphate [RHEA:21020]
